superpathway of geranylgeranyldiphosphate biosynthesis I (via mevalonate)

Organism: Cicer arietinum ICC4958
Source: Carietinum_icc4958Cyc enzyme list, placed on PMN pathways by enzyme name (computationally predicted pathway/genome database)

Identifier: PWY-5910
Synonyms: GGPP biosynthesis
Pathway class: Diterpenoid Biosynthesis; Geranylgeranyl Diphosphate Biosynthesis
Sub-pathways: geranylgeranyl diphosphate biosynthesis; trans, trans-farnesyl diphosphate biosynthesis; mevalonate pathway I
Linked pathways: geranylgeranyl diphosphate -> geranylgeranyl diphosphate + a protein that ends with a CaaL sequence => a geranylgeranylated protein that ends with a CaaL sequence + diphosphate -> geranylgeranyl diphosphate + a protein that ends with a CaaL sequence => a geranylgeranylated protein that ends with a CaaL sequence + diphosphate
Evidence in the reference record: computational

Summary (from the reference record of this pathway):
Geranylgeranyl diphosphate (also known as geranylgeranyl pyrophosphate, or GGPP) is a crucial compound involved in the biosynthesis of a number of classes of metabolites and geranylgeranyl diphosphate is also used in posttranslational modifications of proteins (geranylgeranylation) which is important for membrane adhesion as well as the function of some proteins [PMID 11500541, 16183844]. In Arabidopsis, GGPP can be made in the cytosol, via mevalonate (depicted in this pathway), or in the plastid, via MEP, (shown in superpathway of geranylgeranyl diphosphate biosynthesis II (via MEP)). The GGPP made in these different locations has different fates. In plants, cytosolic GGPP is mainly used in the geranylgeranylation of proteins [PMID 12427975]. The GGPP synthesized in the plastids is an intermediate in the biosynthesis of essentail compounds such as chlorophylls, carotenoids, tocopherols, plastoquinones, and gibberellins [PMID 12427975], as well as a variety of secondary metabolites. GGPP may be synthesized from (2E,6E)-farnesyl diphosphate either by dedicated enzymes, such as the farnesyltranstransferase of Saccharomyces cerevisiae S288C, or by the action of polyprenyl transferases such as the solanesyl diphosphate synthase from Rhodobacter capsulatus or octaprenyl diphosphate synthase from Escherichia coli K12. It should be noted that the building blocks for (2E,6E)-farnesyl diphosphate are synthesized in different organisms by different pathways. While most eukaryotes and some bacteria use the mevalonate pathway I, most bacteria, as well as green algae utilize the methylerythritol phosphate pathway I (as described in the two superpathways superpathway of geranylgeranyldiphosphate biosynthesis I (via mevalonate) and superpathway of geranylgeranyl diphosphate biosynthesis II (via MEP)).

Steps:
[trans, trans-farnesyl diphosphate biosynthesis]
1. prenyl diphosphate <=> 3-methylbut-3-en-1-yl diphosphate (EC 5.3.3.2; IPPISOM-RXN)
   enzyme: isopentenyl-diphosphate Delta-isomerase, encoded by Ca_27770, Ca_11967
2. prenyl diphosphate + 3-methylbut-3-en-1-yl diphosphate => geranyl diphosphate + diphosphate (EC 2.5.1.1; GPPSYN-RXN)
   enzyme: geranyl diphosphate synthase, encoded by Ca_02099, Ca_20869, Ca_11735, Ca_22768
3. geranyl diphosphate + 3-methylbut-3-en-1-yl diphosphate => (2E,6E)-farnesyl diphosphate + diphosphate (EC 2.5.1.10; FPPSYN-RXN)
   enzyme: farnesyl diphosphate synthase, encoded by Ca_02099
   follows step 1
[geranylgeranyl diphosphate biosynthesis]
4. (2E,6E)-farnesyl diphosphate + 3-methylbut-3-en-1-yl diphosphate => geranylgeranyl diphosphate + diphosphate (EC 2.5.1.29; FARNESYLTRANSTRANSFERASE-RXN)
   enzyme: geranylgeranyl diphosphate synthase, encoded by Ca_01018, Ca_01033, Ca_03236, Ca_20591, Ca_11735, Ca_22869
[mevalonate pathway I]
5. 2 acetyl-CoA <=> acetoacetyl-CoA + coenzyme A (EC 2.3.1.16, 2.3.1.9; ACETYL-COA-ACETYLTRANSFER-RXN)
   enzyme: acetyl-CoA acetyltransferase, encoded by Ca_03204, Ca_21889
6. acetoacetyl-CoA + H2O + acetyl-CoA => H+ + coenzyme A + (S)-3-hydroxy-3-methylglutaryl-CoA (EC 2.3.3.10; HYDROXYMETHYLGLUTARYL-COA-SYNTHASE-RXN)
   enzyme: hydroxymethyl glutaryl-CoA synthase, encoded by Ca_23222, Ca_09822, Ca_22572, Ca_12768
7. 2 H+ + 2 NADPH + (S)-3-hydroxy-3-methylglutaryl-CoA <=> 2 NADP+ + coenzyme A + (R)-mevalonate (EC 1.1.1.34; 1.1.1.34-RXN)
   enzyme: hydroxymethylglutaryl-CoA reductase, encoded by Ca_23476, Ca_03263, Ca_20608, Ca_04479
8. (R)-mevalonate + ATP <=> H+ + (R)-5-phosphomevalonate + ADP (EC 2.7.1.36; MEVALONATE-KINASE-RXN)
   enzyme: mevalonate kinase, encoded by Ca_07631, Ca_07632
9. (R)-5-phosphomevalonate + ATP <=> (R)-mevalonate diphosphate + ADP (EC 2.7.4.2; PHOSPHOMEVALONATE-KINASE-RXN)
   enzyme: phosphomevalonate kinase, encoded by Ca_14142
10. (R)-mevalonate diphosphate + ATP => phosphate + CO2 + 3-methylbut-3-en-1-yl diphosphate + ADP (EC 4.1.1.33; DIPHOSPHOMEVALONTE-DECARBOXYLASE-RXN)
   enzyme: diphosphomevalonate decarboxylase, encoded by Ca_01620, Ca_08303

Genes (26): Ca_27770, Ca_11967, Ca_02099, Ca_20869, Ca_11735, Ca_22768, Ca_01018, Ca_01033, Ca_03236, Ca_20591, Ca_22869, Ca_03204, Ca_21889, Ca_23222, Ca_09822, Ca_22572, Ca_12768, Ca_23476, Ca_03263, Ca_20608, Ca_04479, Ca_07631, Ca_07632, Ca_14142, Ca_01620, Ca_08303
